Lipoic acid metabolism - Pseudothermotoga hypogea
KEGG pathway phy00785
Organism: Pseudothermotoga hypogea (Prokaryotes > Bacteria > Thermotogota > Pseudothermotoga)
The steps and any description are KEGG's general ones. This genome's genes are matched to them by orthology.
Class: Metabolism > Metabolism of cofactors and vitamins

[Glycine cleavage system (module M00621, complete in this genome)]
(1) Glycine + Lipoylprotein <=> [Protein]-S8-aminomethyldihydrolipoyllysine + CO2 (R03425, EC 1.4.4.2). Catalysed by glycine cleavage system P protein (glycine dehydrogenase) subunit 1: AJ81_03320; glycine cleavage system P protein (glycine dehydrogenase) subunit 2: AJ81_03315.
(2) [Protein]-S8-aminomethyldihydrolipoyllysine + Tetrahydrofolate <=> Dihydrolipoylprotein + 5,10-Methylenetetrahydrofolate + Ammonia (R04125, EC 2.1.2.10). Catalysed by glycine cleavage system T protein (aminomethyltransferase): AJ81_03330.
(3) Dihydrolipoylprotein <=> Lipoylprotein. Dihydrolipoylprotein + NAD+ <=> Lipoylprotein + NADH + H+ (R03815, EC 1.8.1.4). Catalysed by dihydrolipoyl dehydrogenase: AJ81_02665.
(4) From the substrate of step 2: Glycine + Tetrahydrofolate => Ammonia + 5,10-Methylenetetrahydrofolate. Glycine + Tetrahydrofolate + NAD+ <=> 5,10-Methylenetetrahydrofolate + Ammonia + CO2 + NADH + H+ (R01221, EC 1.4.1.27). Catalysed by glycine cleavage system P protein (glycine dehydrogenase) subunit 1: AJ81_03320; glycine cleavage system P protein (glycine dehydrogenase) subunit 2: AJ81_03315; dihydrolipoyl dehydrogenase: AJ81_02665; glycine cleavage system T protein (aminomethyltransferase): AJ81_03330; glycine cleavage system H protein: AJ81_03325.

[Further reactions]
  Octanoyl-[acp] => [Glycine cleavage system H]-N6-octanoyl-L-lysine. Octanoyl-[acp] + Glycine cleavage system H <=> [Glycine cleavage system H]-N6-octanoyl-L-lysine + Acyl-carrier protein (R12428, EC 2.3.1.181). Catalysed by lipoyl(octanoyl) transferase: AJ81_05500.
  Enzyme N6-(dihydrolipoyl)lysine <=> Enzyme N6-(lipoyl)lysine. Enzyme N6-(dihydrolipoyl)lysine + NAD+ <=> Enzyme N6-(lipoyl)lysine + NADH + H+ (R07618, EC 1.8.1.4). Catalysed by dihydrolipoyl dehydrogenase: AJ81_02665.
  [Glycine cleavage system H]-N6-octanoyl-L-lysine <=> Dihydrolipoylprotein (R12691). Catalysed by lipoyl synthase: AJ81_10675; lipoyl synthase: AJ81_06765.

[Compounds on the reference map, across all species]
CO2; Ammonia; Pyruvate; Acetyl-CoA; 2-Oxoglutarate; Glycine; Thiamin diphosphate; Succinyl-CoA; Tetrahydrofolate; 3-Methyl-2-oxobutanoic acid; 5,10-Methylenetetrahydrofolate; 4-Methyl-2-oxopentanoate; 2-Oxoadipate; Glutaryl-CoA; 2-Methylpropanoyl-CoA; (S)-3-Methyl-2-oxopentanoic acid; [Protein]-S8-aminomethyldihydrolipoyllysine; Octanoyl-CoA; Lipoylprotein; Dihydrolipoate; 3-Methylbutanoyl-CoA; Dihydrolipoylprotein; 2-(alpha-Hydroxyethyl)thiamine diphosphate; 3-Carboxy-1-hydroxypropyl-ThPP; Octanoyl-[acp]; [Dihydrolipoyllysine-residue succinyltransferase] S-glutaryldihydrolipoyllysine; Octanoic acid; Enzyme N6-(lipoyl)lysine; Enzyme N6-(dihydrolipoyl)lysine; 3-Methyl-1-hydroxybutyl-ThPP; [Dihydrolipoyllysine-residue (2-methylpropanoyl)transferase] S-(3-methylbutanoyl)dihydrolipoyllysine; 2-Methyl-1-hydroxypropyl-ThPP; [Dihydrolipoyllysine-residue (2-methylpropanoyl)transferase] S-(2-methylpropanoyl)dihydrolipoyllysine; 2-Methyl-1-hydroxybutyl-ThPP; [Dihydrolipoyllysine-residue (2-methylpropanoyl)transferase] S-(2-methylbutanoyl)dihydrolipoyllysine; (S)-2-Methylbutanoyl-CoA; Lipoyl-AMP; (R)-Lipoate; [Dihydrolipoyllysine-residue succinyltransferase] S-succinyldihydrolipoyllysine; [Dihydrolipoyllysine-residue acetyltransferase] S-acetyldihydrolipoyllysine; [Glycine cleavage system H]-N6-octanoyl-L-lysine; [Lipoyl-carrier protein E2]-N6-octanoyl-L-lysine; Dihydrolipoyl-AMP; 4-Carboxy-1-hydroxybutyryl-ThPP

[Modules complete in this genome]
  Glycine cleavage system (M00621)
  Pyruvate oxidation, pyruvate => acetyl-CoA (M00307)

[Related pathways]
  Citrate cycle (TCA cycle); Fatty acid biosynthesis; Glycine, serine and threonine metabolism; Valine, leucine and isoleucine degradation; Lysine degradation; Pyruvate metabolism
